Organism: Rosa chinensis. Proteins placed by automatic annotation (unreviewed entries).

Sub-pathway: 5-aminolevulinate from L-glutamyl-tRNA(Glu)
Step 1 of 2: glutamyl-tRNA reductase (EC 1.2.1.70). Genes: RchiOBHm_Chr7g0233071 (A0A2P6PG42), RchiOBHm_Chr6g0269231 (A0A2P6PQF7)
  (S)-4-amino-5-oxopentanoate + tRNA(Glu) + NADP(+) = L-glutamyl-tRNA(Glu) + NADPH + H(+) [RHEA:12344]
Step 2 of 2: glutamate-1-semialdehyde 2,1-aminomutase (EC 5.4.3.8). Genes: RchiOBHm_Chr7g0189421 (A0A2P6P4T0)
  (S)-4-amino-5-oxopentanoate = 5-aminolevulinate [RHEA:14265]

Sub-pathway: coproporphyrinogen-III from 5-aminolevulinate
Step 1 of 4: porphobilinogen synthase (EC 4.2.1.24). Genes: RchiOBHm_Chr6g0296081 (A0A2P6PXB9)
  2 5-aminolevulinate = porphobilinogen + 2 H2O + H(+) [RHEA:24064]
Step 3 of 4: uroporphyrinogen-III synthase (EC 4.2.1.75). Genes: RchiOBHm_Chr6g0307161 (A0A2P6Q0D2)
  hydroxymethylbilane = uroporphyrinogen III + H2O [RHEA:18965]
Step 4 of 4: uroporphyrinogen decarboxylase (EC 4.1.1.37). Genes: RchiOBHm_Chr5g0030981 (A0A2P6QA36), RchiOBHm_Chr1g0371761 (A0A2P6SLN1)
  uroporphyrinogen III + 4 H(+) = coproporphyrinogen III + 4 CO2 [RHEA:19865]

Sub-pathway: protoporphyrinogen-IX from coproporphyrinogen-III (O2 route)
Step 1 of 1: coproporphyrinogen oxidase (EC 1.3.3.3). Genes: RchiOBHm_Chr2g0153001 (A0A2P6S0K2)
  coproporphyrinogen III + O2 + 2 H(+) = protoporphyrinogen IX + 2 CO2 + 2 H2O [RHEA:18257]

Sub-pathway: protoporphyrin-IX from protoporphyrinogen-IX
Step 1 of 1: protoporphyrinogen oxidase (EC 1.3.3.4). Genes: RchiOBHm_Chr3g0485661 (A0A2P6RF37), RchiOBHm_Chr2g0174871 (A0A2P6S698), RchiOBHm_Chr2g0174941 (A0A2P6S6A1)
  protoporphyrinogen IX + 3 O2 = protoporphyrin IX + 3 H2O2 [RHEA:25576]

Not placed at a step:
Other members. Genes: RchiOBHm_Chr6g0298511 (A0A2P6PXZ0), RchiOBHm_Chr4g0446801 (A0A2P6R4Y6), RchiOBHm_Chr2g0086431 (A0A2P6RIE0), RchiOBHm_Chr1g0330101 (A0A2P6SB89)

Pathway: protoporphyrin-IX biosynthesis (porphyrin-containing compound metabolism) in Rosa chinensis.
